Pathway: RIG-I-like receptor signaling pathway - Cariama cristata (Red-legged seriema)
KEGG pathway ccri04622
Organism: Cariama cristata (Red-legged seriema) (Eukaryotes > Animals > Birds > Cariamiformes)
Projected from a reference pathway through KEGG orthologs, so not all of it need apply to this organism.
Class: Organismal Systems > Immune system

Specific families of pattern recognition receptors are responsible for detecting viral pathogens and generating innate immune responses. Non-self RNA appearing in a cell as a result of intracellular viral replication is recognized by a family of cytosolic RNA helicases termed RIG-I-like receptors (RLRs). The RLR proteins include RIG-I, MDA5, and LGP2 and are expressed in both immune and nonimmune cells. Upon recognition of viral nucleic acids, RLRs recruit specific intracellular adaptor proteins to initiate signaling pathways that lead to the synthesis of type I interferon and other inflammatory cytokines, which are important for eliminating viruses.

Interactions and regulation (reference wiring, genes placed by orthology):
* TRIM25 activates RIGI by ubiquitination.
* RIGI activates MAVS.
* MAVS binds 104163183 [TRAF3], TRADD, TRAF2 and TRAF6.
* TRADD binds 104163183 [TRAF3], 104160585 [TANK] and the complex of FADD + 104157375 [RIPK1].
* 104163183 [TRAF3] binds 104160585 [TANK].
* TRAF2 activates MAP3K7.
* MAP3K7 indirectly activates NFKB1 and MAPK12 group (MAPK12, MAPK13, MAPK14, 104166757 [P38]).
* NFKB1 induces expression of 104154797 [IFNA], 104161407 [IL8]/104161408 [IL8] and IL12A/IL12B.
* TRAF6 activates MAP3K1.
* MAP3K1 indirectly activates NFKB1, MAPK8/MAPK9/104165937 [JNK] and MAPK12 group.
* CYLD/104167692 [CYLD] inhibits RIGI.
* STING1 binds MAVS.
* 104160725 [DDX3X] binds TBK1.
* ADAR inhibits RNA.
* DHX58 inhibits RIGI.
* DHX58 activates IFIH1.
* IFIH1 activates MAVS.
* ZNFX1 activates MAVS.
* NLRX1 inhibits MAVS.
* FADD activates the complex of CASP8/104158038 [CASP8] + CASP10.
* The complex of CASP8/104158038 [CASP8] + CASP10 indirectly activates the complex of CHUK + IKBKB.
* IKBKB phosphorylates NFKBIA.
* NFKBIA dissociates from NFKB1.

Genes:
* RIGI (104165244): LOW QUALITY PROTEIN: probable ATP-dependent RNA helicase DDX58 [K12646; EC 5.6.2.6]
* IFIH1 (104154788): interferon-induced helicase C domain-containing protein 1 [K12647; EC 5.6.2.6]
* ZNFX1 (104160196): NFX1-type zinc finger-containing protein 1 [K27391]
* MAVS (104166543): mitochondrial antiviral-signaling protein [K12648]
* DHX58 (104157433): probable ATP-dependent RNA helicase DHX58 [K12649; EC 5.6.2.6]
* 104163183: TNF receptor-associated factor 3-like [K03174]
* 104160585: TRAF family member-associated NF-kappa-B activator-like [K12650]
* AZI2 (104160852): 5-azacytidine-induced protein 2 [K12651]
* TBK1 (104155212): serine/threonine-protein kinase TBK1 [K05410; EC 2.7.11.10]
* 104154797: interferon epsilon-like [K05414]
* TRADD (104165896): tumor necrosis factor receptor type 1-associated DEATH domain protein [K03171]
* FADD (104169344): FAS-associated death domain protein [K02373]
* 104157375: receptor-interacting serine/threonine-protein kinase 1-like [K02861; EC 2.7.11.1]
* 104158038: caspase-8-like [K04398; EC 3.4.22.61]
* CASP8 (104156046): caspase-8 [K04398; EC 3.4.22.61]
* CASP10 (104163888): caspase-10 [K04400; EC 3.4.22.63]
* CHUK (104165202): inhibitor of nuclear factor kappa-B kinase subunit alpha [K04467; EC 2.7.11.10]
* IKBKB (104155069): inhibitor of nuclear factor kappa-B kinase subunit beta [K07209; EC 2.7.11.10]
* NFKBIA (104166462): NF-kappa-B inhibitor alpha [K04734]
* NFKB1 (104163786): nuclear factor NF-kappa-B p105 subunit [K02580]
* TRAF2 (104160587): TNF receptor-associated factor 2 [K03173; EC 2.3.2.27]
* MAP3K7 (104162184): mitogen-activated protein kinase kinase kinase 7 isoform X1 [K04427; EC 2.7.11.25]
* TRAF6 (104154446): TNF receptor-associated factor 6 [K03175; EC 2.3.2.27]
* MAP3K1 (104157655): mitogen-activated protein kinase kinase kinase 1 [K04416; EC 2.7.11.25]
* MAPK8 (104168638): mitogen-activated protein kinase 8 isoform X1 [K04440; EC 2.7.11.24]
* 104165937: mitogen-activated protein kinase 10 isoform X1 [K04440; EC 2.7.11.24]
* MAPK9 (104164462): mitogen-activated protein kinase 9 isoform X1 [K04440; EC 2.7.11.24]
* MAPK12 (104161750): mitogen-activated protein kinase 12 [K04441; EC 2.7.11.24]
* MAPK13 (104158274): mitogen-activated protein kinase 13 [K04441; EC 2.7.11.24]
* MAPK14 (104158275): mitogen-activated protein kinase 14 [K04441; EC 2.7.11.24]
* 104166757: mitogen-activated protein kinase 11-like [K04441; EC 2.7.11.24]
* 104161407: interleukin-8-like [K10030]
* 104161408: interleukin-8 [K10030]
* IL12A (104157671): interleukin-12 subunit alpha [K05406]
* IL12B (104162398): interleukin-12 subunit beta [K05425]
* ADAR (104166054): LOW QUALITY PROTEIN: double-stranded RNA-specific adenosine deaminase [K12968; EC 3.5.4.37]
* TRIM25 (104159793): E3 ubiquitin/ISG15 ligase TRIM25 [K10652; EC 2.3.2.27]
* CYLD (104157232): ubiquitin carboxyl-terminal hydrolase CYLD isoform X1 [K08601; EC 3.4.19.12]
* 104167692: ubiquitin carboxyl-terminal hydrolase CYLD-like [K08601; EC 3.4.19.12]
* NLRX1 (104169299): NLR family member X1 [K12653]
* STING1 (104166716): stimulator of interferon genes protein [K12654]
* 104169582: suppressor of IKBKE 1-like [K12656]
* 104160725: ATP-dependent RNA helicase DDX3X [K11594; EC 5.6.2.7]
* PIN1 (104160053): peptidyl-prolyl cis-trans isomerase NIMA-interacting 1 [K09578; EC 5.2.1.8]
